Insulin resistance - Castor canadensis (American beaver)
KEGG pathway ccan04931
Organism: Castor canadensis (American beaver) (Eukaryotes > Animals > Mammals > Rodents)
Genes are placed on KEGG's reference pathway by orthology. The organism may not use every step.
Class: Human Diseases > Endocrine and metabolic disease

Interactions and regulation (reference wiring, genes placed by orthology):
* Key: -> activation, -| inhibition, => induced expression, =| repressed expression, --- binding, -+- dissociation, ..> indirect effect, -/- lost interaction, ... state change.
* Ptpn1/Ptpn11/Ptprf -| Insr
* Ptpn1/Ptpn11/Ptprf -| Irs1 (dephosphorylation)
* Insr -> Irs1 (phosphorylation)
* Irs1 -> Pik3cd group (Pik3cd, Pik3ca, Pik3r3, Pik3r1, 109682554 [PIK3R1_2_3])
* Pik3cd group -> Prkcz
* Ins -> Rps6ka2/Rps6ka1/Rps6ka3 (indirect effect)
* Ins -> Insr
* Rps6ka2/Rps6ka1/Rps6ka3 -> Ppp1cb group (Ppp1cb, Ppp1cc, Ppp1ca, Ppp1r3b, Ppp1r3c, Ppp1r3d, Ppp1r3a, Ppp1r3e) (phosphorylation)
* Ppp1cb group -> Gys1/Gys2 (dephosphorylation)
* Gys1/Gys2 -> Starch
* Prkcb -| Insr (phosphorylation)
* Mtor -> Rps6kb1/Rps6kb2 (phosphorylation)
* Rps6kb1/Rps6kb2 -| Irs1 (phosphorylation)
* Gsk3b -| Gys1/Gys2 (phosphorylation)
* Trib3 -| Akt3/Akt2/Akt1
* Prkaa2 group (Prkaa2, Prkaa1, Prkab1, Prkab2, Prkag3, Prkag2, Prkag1) -| Acacb (phosphorylation)
* Malonyl-CoA -| Cpt1b
* N-Acylsphingosine -> Prkcq/Prkcb/Prkcd; Ptpa
* Prkcq/Prkcb/Prkcd -| Irs1 (phosphorylation)
* Ptpa -| Akt3/Akt2/Akt1 (dephosphorylation)
* Ins -> Nr1h3/Nr1h2; Srebf1 (indirect effect)
* Insr -> Irs2 (phosphorylation)
* Irs1 -> Pik3cd group
* Irs2 -> Pik3cd group
* Nr1h3/Nr1h2 -> Srebf1 (indirect effect)
* Srebf1 => Acacb
* Ppp1cb group -| Pygm/Pygl/Pygb (dephosphorylation, indirect effect)
* Pygm/Pygl/Pygb -> D-Glucose (indirect effect)
* D-Fructose ..> Ppargc1b
* D-Fructose -> Mlxipl/Mlxip/Mlx (indirect effect)
* Ppargc1b -> Srebf1; Mlxipl/Mlxip/Mlx
* Mlxipl/Mlxip/Mlx => Acacb
* D-Glucose ..> Ptpa
* Ptpa -> Mlxipl/Mlxip/Mlx (dephosphorylation)
* Ppargc1a -> Ppara
* Ppara -> Trib3
* Foxo1 => Pck1/Pck2; G6pc1/G6pc2/G6pc3
* G6pc1/G6pc2/G6pc3 -> D-Glucose (indirect effect)
* Pck1/Pck2 -> D-Glucose (indirect effect)
* Malonyl-CoA -| Cpt1a
* Diacylglycerol -> Prkce; Ikbkb
* Prkce -> Mapk9/Mapk8/Mapk10
* Prkce -| Insr (phosphorylation)
* Mapk9/Mapk8/Mapk10 -| Irs2 (phosphorylation)
* Insr -> Ogt (phosphorylation)
* Irs1 -> Pik3cd group (phosphorylation)
* Pik3cd group -> Phosphatidylinositol-3,4,5-trisphosphate
* Phosphatidylinositol-3,4,5-trisphosphate -> Pdpk1
* Pdpk1 -> Akt3/Akt2/Akt1 (phosphorylation)
* Akt3/Akt2/Akt1 -> Nos3 (phosphorylation)
* Akt3/Akt2/Akt1 -| Gsk3b; Foxo1 (phosphorylation)
* Nos3 -> Nitric oxide
* Gys1/Gys2 glycosylates Ogt
* Gys1/Gys2 -> (Gal)3 (GlcNAc)4 (Man)3
* Ogt -| Irs1; Pik3cd group; Pdpk1; Akt3/Akt2/Akt1 (glycosylation)
* Ogt glycosylates Nos3, Gsk3b, Nr1h3/Nr1h2 and Mlxipl/Mlxip/Mlx
* Pten/109689441 [PTEN] -| Phosphatidylinositol-3,4,5-trisphosphate (dephosphorylation)
* Oga -| Ogt (indirect effect)
* Il6 -> Stat3 (indirect effect)
* Stat3 => Socs3
* Socs3 -| Irs1 (indirect effect)
* Nitric oxide -| Irs1
* Tnf -> Tnfrsf1a
* Tnfrsf1a -> Mapk9/Mapk8/Mapk10; Ikbkb (indirect effect)
* Ikbkb phosphorylates Nfkbia
* Ikbkb -| Irs1 (phosphorylation)
* Nfkbia -+- Nfkb1/Rela
* Nfkb1/Rela -> Nos3 (indirect effect)
* Nfkb1/Rela => Il6; Tnf
* Nos3 -> Nitric oxide (indirect effect)
* Mapk9/Mapk8/Mapk10 -| Irs1 (phosphorylation)
* Socs3 ..> Srebf1
* Socs3 -| Irs1; Irs2
* Srebf1 -| Irs2 (indirect effect)
* Ikbkb -| Irs2 (phosphorylation)
* Ogt glycosylates Crtc2 and Foxo1
* Crtc2 -> Creb1 group (Creb1, Creb3l3, Creb3l4, Creb3l1, Creb3, Creb3l2, 109676751 [CREB5])
* Creb1 group -> Ppargc1a (indirect effect)
* Ppargc1a -> Ogt

Genes:
* Pygm (109687176): glycogen phosphorylase, muscle form isoform X1 [K00688; EC 2.4.1.1]
* Pygl (109687214): glycogen phosphorylase, liver form [K00688; EC 2.4.1.1]
* Pygb (109699830): LOW QUALITY PROTEIN: glycogen phosphorylase, brain form [K00688; EC 2.4.1.1]
* Gys1 (109682693): glycogen [starch] synthase, muscle [K00693; EC 2.4.1.11]
* Gys2 (109684212): glycogen [starch] synthase, liver [K00693; EC 2.4.1.11]
* Gfpt2 (109686726): glutamine--fructose-6-phosphate aminotransferase [isomerizing] 2 [K00820; EC 2.6.1.16]
* Gfpt1 (109695091): glutamine--fructose-6-phosphate aminotransferase [isomerizing] 1 [K00820; EC 2.6.1.16]
* Pik3cd (109681900): phosphatidylinositol 4,5-bisphosphate 3-kinase catalytic subunit delta isoform isoform X1 [K00922; EC 2.7.1.153]
* Pik3ca (109689664): phosphatidylinositol 4,5-bisphosphate 3-kinase catalytic subunit alpha isoform isoform X1 [K00922; EC 2.7.1.153]
* G6pc1 (109687316): glucose-6-phosphatase isoform X1 [K01084; EC 3.1.3.9]
* G6pc2 (109689226): glucose-6-phosphatase 2 [K01084; EC 3.1.3.9]
* G6pc3 (109689545): glucose-6-phosphatase 3 isoform X1 [K01084; EC 3.1.3.9]
* Pten (109689440): phosphatidylinositol 3,4,5-trisphosphate 3-phosphatase and dual-specificity protein phosphatase PTEN [K01110; EC 3.1.3.16, 3.1.3.48, 3.1.3.67]
* 109689441: uncharacterized protein LOC109689441 [K01110; EC 3.1.3.16, 3.1.3.48, 3.1.3.67]
* Pck1 (109676152): phosphoenolpyruvate carboxykinase, cytosolic [GTP] [K01596; EC 4.1.1.32]
* Pck2 (109686727): phosphoenolpyruvate carboxykinase [GTP], mitochondrial [K01596; EC 4.1.1.32]
* Acacb (109690552): LOW QUALITY PROTEIN: acetyl-CoA carboxylase 2 [K01946; EC 6.4.1.2, 6.3.4.14, 2.1.3.15]
* Nfkb1 (109682963): nuclear factor NF-kappa-B p105 subunit [K02580]
* Pik3r3 (109682432): phosphatidylinositol 3-kinase regulatory subunit gamma [K02649]
* 109682554: phosphatidylinositol 3-kinase regulatory subunit beta [K02649]
* Pik3r1 (109694666): phosphatidylinositol 3-kinase regulatory subunit alpha isoform X1 [K02649]
* Gsk3b (109685333): glycogen synthase kinase-3 beta [K03083; EC 2.7.11.26]
* Tnf (109690391): tumor necrosis factor isoform X1 [K03156]
* Tnfrsf1a (109682791): tumor necrosis factor receptor superfamily member 1A [K03158]
* Rps6ka2 (109683070): ribosomal protein S6 kinase alpha-2 [K04373; EC 2.7.11.1]
* Rps6ka1 (109683087): ribosomal protein S6 kinase alpha-1 isoform X1 [K04373; EC 2.7.11.1]
* Rps6ka3 (109689144): ribosomal protein S6 kinase alpha-3 [K04373; EC 2.7.11.1]
* Mapk9 (109686728): mitogen-activated protein kinase 9 isoform X1 [K04440; EC 2.7.11.24]
* Mapk8 (109686738): mitogen-activated protein kinase 8 isoform X1 [K04440; EC 2.7.11.24]
* Mapk10 (109703004): mitogen-activated protein kinase 10-like [K04440; EC 2.7.11.24]
* Akt3 (109686235): RAC-gamma serine/threonine-protein kinase [K04456; EC 2.7.11.1]
* Akt2 (109688536): RAC-beta serine/threonine-protein kinase isoform X1 [K04456; EC 2.7.11.1]
* Akt1 (109691810): RAC-alpha serine/threonine-protein kinase isoform X1 [K04456; EC 2.7.11.1]
* Ins (109689794): insulin [K04526]
* Insr (109694006): LOW QUALITY PROTEIN: insulin receptor [K04527; EC 2.7.10.1]
* Rps6kb1 (109685124): ribosomal protein S6 kinase beta-1 isoform X1 [K04688; EC 2.7.11.1]
* Rps6kb2 (109688624): ribosomal protein S6 kinase beta-2 [K04688; EC 2.7.11.1]
* Stat3 (109687324): signal transducer and activator of transcription 3 isoform X1 [K04692]
* Socs3 (109683139): suppressor of cytokine signaling 3 [K04696]
* Nfkbia (109697260): NF-kappa-B inhibitor alpha [K04734]
* Rela (109687142): transcription factor p65 isoform X1 [K04735]
* Il6 (109679557): interleukin-6 [K05405]
* Ptprf (109681560): receptor-type tyrosine-protein phosphatase F isoform X1 [K05695; EC 3.1.3.48]
* Ptpn1 (109696597): tyrosine-protein phosphatase non-receptor type 1 isoform X1 [K05696; EC 3.1.3.48]
* Creb1 (109691946): cyclic AMP-responsive element-binding protein 1 isoform X1 [K05870]
* Prkcd (109693718): protein kinase C delta type isoform X1 [K06068; EC 2.7.11.13]
* Cd36 (109695870): platelet glycoprotein 4 [K06259]
* Ppp1cb (109679334): serine/threonine-protein phosphatase PP1-beta catalytic subunit [K06269; EC 3.1.3.16]
* Ppp1cc (109685544): serine\/threonine-protein phosphatase PP1-gamma catalytic subunit-like [K06269; EC 3.1.3.16]
* Ppp1ca (109688628): serine/threonine-protein phosphatase PP1-alpha catalytic subunit [K06269; EC 3.1.3.16]
* Pdpk1 (109689940): 3-phosphoinositide-dependent protein kinase 1 isoform X1 [K06276; EC 2.7.11.1]
* Irs2 (109700963): insulin receptor substrate 2 [K07187]
* Ppp1r3b (109689448): protein phosphatase 1 regulatory subunit 3B isoform X1 [K07189]
* Ppp1r3c (109690560): protein phosphatase 1 regulatory subunit 3C [K07189]
* Ppp1r3d (109691630): protein phosphatase 1 regulatory subunit 3D [K07189]
* Ppp1r3a (109696372): protein phosphatase 1 regulatory subunit 3A [K07189]
* Ppp1r3e (109697774): protein phosphatase 1 regulatory subunit 3E isoform X1 [K07189]
* Slc2a4 (109674563): solute carrier family 2, facilitated glucose transporter member 4 [K07191]
* Srebf1 (109701447): sterol regulatory element-binding protein 1 [K07197]
* Prkaa2 (109687258): 5'-AMP-activated protein kinase catalytic subunit alpha-2 [K07198; EC 2.7.11.31]
* Prkaa1 (109695664): 5'-AMP-activated protein kinase catalytic subunit alpha-1 [K07198; EC 2.7.11.31]
* Prkab1 (109696161): 5'-AMP-activated protein kinase subunit beta-1 [K07199]
* Prkab2 (109696888): 5'-AMP-activated protein kinase subunit beta-2 [K07199]
* Prkag3 (109680387): 5'-AMP-activated protein kinase subunit gamma-3 [K07200]
* Prkag2 (109685265): 5'-AMP-activated protein kinase subunit gamma-2 isoform X1 [K07200]
* Prkag1 (109694818): 5'-AMP-activated protein kinase subunit gamma-1 isoform X1 [K07200]
* Foxo1 (109688921): LOW QUALITY PROTEIN: forkhead box protein O1 [K07201]
* Ppargc1a (109684858): peroxisome proliferator-activated receptor gamma coactivator 1-alpha [K07202]
* Mtor (109689656): serine/threonine-protein kinase mTOR [K07203; EC 2.7.11.1]
* Ikbkb (109696400): inhibitor of nuclear factor kappa-B kinase subunit beta isoform X1 [K07209; EC 2.7.11.10]
* Ptpn11 (109696291): tyrosine-protein phosphatase non-receptor type 11 isoform X1 [K07293; EC 3.1.3.48]
* Ppara (109699740): peroxisome proliferator-activated receptor alpha [K07294]
* Slc2a1 (109674851): solute carrier family 2, facilitated glucose transporter member 1 [K07299]
* Slc2a2 (109682261): solute carrier family 2, facilitated glucose transporter member 2 [K07593]
* Nr1h2 (109683925): liver X receptor beta [K08535]
* Nr1h3 (109696188): liver X receptor alpha [K08536]
* Slc27a4 (109686776): long-chain fatty acid transport protein 4 [K08745; EC 6.2.1.-]
* Slc27a1 (109695619): LOW QUALITY PROTEIN: long-chain fatty acid transport protein 1 [K08745; EC 6.2.1.-]
* 109698601: long-chain fatty acid transport protein 1-like [K08745; EC 6.2.1.-]
* Slc27a2 (109699103): very long-chain acyl-CoA synthetase isoform X1 [K08746; EC 6.2.1.-, 6.2.1.3]
* Slc27a5 (109683037): bile acyl-CoA synthetase isoform X1 [K08748; EC 6.2.1.7]
* Slc27a6 (109701142): long-chain fatty acid transport protein 6 [K08749]
* Cpt1a (109700002): carnitine O-palmitoyltransferase 1, liver isoform [K08765; EC 2.3.1.21]
* Slc27a3 (109688054): long-chain fatty acid transport protein 3 [K08772; EC 6.2.1.-]
* 109676751: cyclic AMP-responsive element-binding protein 5 [K09047]
* Creb3l3 (109687810): LOW QUALITY PROTEIN: cyclic AMP-responsive element-binding protein 3-like protein 3 [K09048]
* Creb3l4 (109688048): cyclic AMP-responsive element-binding protein 3-like protein 4 isoform X1 [K09048]
* Creb3l1 (109692000): cyclic AMP-responsive element-binding protein 3-like protein 1 [K09048]
* Creb3 (109693373): cyclic AMP-responsive element-binding protein 3 [K09048]
* Creb3l2 (109700597): cyclic AMP-responsive element-binding protein 3-like protein 2 [K09048]
* Mlxipl (109684461): MAX-like protein X [K09113]
* Mlxip (109684615): MAX-like protein X [K09113]
* Mlx (109687331): MAX-like protein X [K09113]
* Ogt (109699231): UDP-N-acetylglucosamine--peptide N-acetylglucosaminyltransferase 110 kDa subunit isoform X1 [K09667; EC 2.4.1.255]
* Agt (109701338): angiotensinogen [K09821]
* Nos3 (109694442): nitric oxide synthase, endothelial isoform X1 [K13242; EC 1.14.13.39]
* Oga (109691315): protein O-GlcNAcase isoform X1 [K15719; EC 3.2.1.169, 2.3.1.48]
* Irs1 (109696750): LOW QUALITY PROTEIN: insulin receptor substrate 1 [K16172]
* Crtc2 (109688050): CREB-regulated transcription coactivator 2 isoform X1 [K16333]
* Ptpa (109693448): serine/threonine-protein phosphatase 2A activator [K17605]
* Tbc1d4 (109699229): TBC1 domain family member 4 isoform X1 [K17902]
* Ppargc1b (109683169): peroxisome proliferator-activated receptor gamma coactivator 1-beta isoform X1 [K17962]
* Prkce (109689908): protein kinase C epsilon type-like [K18050; EC 2.7.11.13]
* Prkcq (109698517): protein kinase C theta type [K18052; EC 2.7.11.13]
* Prkcz (109691439): protein kinase C zeta type isoform X1 [K18952; EC 2.7.11.13]
* Trib3 (109686985): tribbles homolog 3 [K19518]
* Cpt1b (109697469): carnitine O-palmitoyltransferase 1, muscle isoform isoform X1 [K19523; EC 2.3.1.21]
* Prkcb (109683738): protein kinase C beta type [K19662; EC 2.7.11.13]
